# Escherichia coli O145:H28 str. RM13516

Carbohydrate-active enzymes of this genome, by CAZy family (locus or protein name [GenBank protein]).
Taxonomy ID: 1248915
Lineage: cellular organisms; Bacteria; Pseudomonadati; Pseudomonadota; Gammaproteobacteria; Enterobacterales; Enterobacteriaceae; Escherichia; Escherichia coli; Escherichia coli O145:H28
Glycoside Hydrolases (GH) in 52 proteins; GlycosylTransferases (GT) in 43 proteins; Carbohydrate Esterases (CE) in 5 proteins; Carbohydrate-Binding Modules (CBM) in 8 proteins

GH1
  ECRM13516_3429 (AscB) [AHG16063.1]
  ECRM13516_3621 (BglA) [AHG16252.1]
GH2
  ECRM13516_2011 (UidA) [AHG14678.1]
  ECRM13516_3839 (EbgA) [AHG16467.1]
  ECRM13516_0322 (LacZ) [AHG13010.1]
GH3
  ECRM13516_1357 (YcfO) [AHG14027.1]
  ECRM13516_2835 (BglX) [AHG15488.1]
GH4
  ECRM13516_4535 [AHG17150.1]
  ECRM13516_5002 (MelA) [AHG17588.1]
  ECRM13516_2136 (CelF) [AHG14802.1]
GH8
  ECRM13516_4320 (YhjM) [AHG16938.1]
GH13
  ECRM13516_2413 (AmyA) [AHG15075.1]
  ECRM13516_5108 (TreC) [AHG17693.1]
  ECRM13516_4367 (MalS) [AHG16984.1]
  ECRM13516_1701 (YcjM) [AHG14368.1]
GH23
  ECRM13516_3241 (YfhD) [AHG15887.1]
  ECRM13516_3694 (MltC) [AHG16324.1]
  ECRM13516_5432 (SlT) [AHG18010.1]
  ECRM13516_1508 (MltE) [AHG14179.1]
GH23+CBM50+CBM50
  ECRM13516_0222 (MltD) [AHG12912.1]
GH24
  ECRM13516_5372 [AHG17950.1]
  ECRM13516_3338 [AHG15979.1]
  ECRM13516_0779 [AHG13453.1]
  ECRM13516_1943 [AHG14611.1]
  ECRM13516_2487 [AHG15149.1]
  ECRM13516_2792 [AHG15448.1]
  ECRM13516_2310 [AHG14978.1]
  ECRM13516_1407 [AHG14077.1]
GH25
  ECRM13516_2731 (YegX) [AHG15387.1]
GH31
  ECRM13516_4446 (YicI) [AHG17062.1]
GH37
  ECRM13516_4307 (TreF) [AHG16925.1]
  ECRM13516_1517 (TreA) [AHG14188.1]
GH63
  ECRM13516_3843 (YgjK) [AHG16471.1]
GH65
  ECRM13516_1708 (YcjT) [AHG14375.1]
GH73
  ECRM13516_1329 (FlgJ) [AHG13999.1]
  ECRM13516_4366 (BaX) [AHG16983.1]
GH77
  ECRM13516_4161 (MalQ) [AHG16779.1]
GH102
  ECRM13516_3541 (MltA) [AHG16175.1]
GH103
  ECRM13516_3414 (MltB) [AHG16048.1]
GH104
  ECRM13516_2693 [AHG15349.1]
GH127
  ECRM13516_4372 [AHG16989.1]
GH186
  ECRM13516_1295 (MdoG) (fragment) [AHG13965.1]
  ECRM13516_1784 (MdoD) [AHG14451.1]
GHnc
  ECRM13516_5599 (PilT) [AHG18177.1]
  ECRM13516_5615 (Virb1) [AHG18193.1]
  ECRM13516_5505 [AHG18083.1]
  ECRM13516_4494 [AHG17109.1]
  ECRM13516_1346 (YceG) [AHG14016.1]
GT1
  ECRM13516_1230 (IroB) [AHG13901.1]
GT2
  ECRM13516_4237 [AHG16855.1]
  ECRM13516_4322 (BcsA) [AHG16940.1]
  ECRM13516_4405 (YibD) [AHG17022.1]
  ECRM13516_2650 (WcaA) [AHG15306.1]
  ECRM13516_2646 (WcaE) [AHG15302.1]
  ECRM13516_4412 (WaaV) [AHG17029.1]
  ECRM13516_2955 [AHG15608.1]
  ECRM13516_1131 (YcdQ) [AHG13801.1]
  ECRM13516_1296 (MdoH) [AHG13966.1]
GT4
  ECRM13516_5474 [AHG18052.1]
  ECRM13516_2641 (WcaI) [AHG15297.1]
  ECRM13516_2619 (WbuB) [AHG15274.1]
  ECRM13516_2635 (WcaL) [AHG15290.1]
  ECRM13516_4418 (WaaG) [AHG17035.1]
GT5
  ECRM13516_4178 (GlgA) [AHG16796.1]
GT8
  ECRM13516_4416 (WaaO) [AHG17033.1]
  ECRM13516_4415 (WaaT) [AHG17032.1]
  ECRM13516_4413 (WaaW) [AHG17030.1]
GT9
  ECRM13516_4409 (RfaF) [AHG17026.1]
  ECRM13516_4410 (RfaC) [AHG17027.1]
  ECRM13516_4419 (RfaQ) [AHG17036.1]
GT19
  ECRM13516_0192 (LpxB) [AHG12888.1]
GT20
  ECRM13516_2368 (OtsA) [AHG15033.1]
GT26
  ECRM13516_4640 (WecG) [AHG17247.1]
GT28
  ECRM13516_0097 (MurG) [AHG12793.1]
GT30
  ECRM13516_4420 (KdtA) [AHG17037.1]
GT35
  ECRM13516_4162 (MalP) [AHG16780.1]
  ECRM13516_4177 (GlgP) [AHG16795.1]
GT44
  ECRM13516_5230 [AHG17811.1]
GT51
  ECRM13516_4136 (MrcA) [AHG16754.1]
  ECRM13516_3971 (MtgA) [AHG16596.1]
  ECRM13516_3205 (PbpC) [AHG15851.1]
  ECRM13516_0158 (MrcB) [AHG12854.1]
GT56
  ECRM13516_4638 [AHG17245.1]
GT83
  ECRM13516_2958 (ArnT) [AHG15611.1]
GT119
  ECRM13516_0603 (MrdB) [AHG13290.1]
  ECRM13516_0096 (FtsW) [AHG12792.1]
GT120
  ECRM13516_4639 (WecF) [AHG17246.1]
GT121
  ECRM13516_4411 (WaaL) [AHG17028.1]
GTnc
  ECRM13516_2648 (WcaC) [AHG15304.1]
  ECRM13516_2459 (Nleb_2) [AHG15121.1]
  ECRM13516_5227 (Nleb_3) [AHG17808.1]
CE4+GH153
  ECRM13516_1132 (PgaB) (fragment) [AHG13802.1]
CE8
  ECRM13516_0744 (YbhC) [AHG13418.1]
CE9
  ECRM13516_0644 (NagA) [AHG13324.1]
  ECRM13516_3902 [AHG16529.1]
CE11
  ECRM13516_0103 (LpxC) [AHG12799.1]
CBM34+GH13
  ECRM13516_0384 (MalZ) [AHG13072.1]
CBM48+GH13
  ECRM13516_4181 (GlgB) [AHG16799.1]
  ECRM13516_4180 (GlgX) [AHG16798.1]
CBM50
  ECRM13516_3459 (NlpD) [AHG16093.1]
  ECRM13516_2268 (YebA) [AHG14936.1]
  ECRM13516_3584 (YgeR) [AHG16215.1]
  ECRM13516_3369 (YgaU) [AHG16009.1]